C5-Branched dibasic acid metabolism - Carbonicoccus zhangzhihongae
KEGG pathway czn00660
Organism: Carbonicoccus zhangzhihongae (Prokaryotes > Bacteria > Actinomycetota > Carbonicoccus)
Genes are placed on KEGG's reference pathway by orthology. The organism may not use every step.
Only part of this genome's gene assignments is listed here.
Class: Metabolism > Carbohydrate metabolism

Reactions
Itaconate <=> Itaconyl-CoA. ATP + Itaconate + CoA <=> ADP + Orthophosphate + Itaconyl-CoA (R02404, EC 6.2.1.5). Catalysed by succinyl-CoA synthetase alpha subunit: sucD (ACQBAR_14070).
